D-ribose degradation in Nocardia fluminea

Class: Carbohydrate metabolism. Proteins placed by automatic annotation (unreviewed entries).

Sub-pathway: D-ribose 5-phosphate from beta-D-ribopyranose
Step 2 of 2: ribokinase (EC 2.7.1.15). Genes: rbsK (ATK86_1593, A0A2N3V6L6)
  D-ribose + ATP = D-ribose 5-phosphate + ADP + H(+) [RHEA:13697]
